UMP biosynthesis via de novo pathway in Nonlabens tegetincola

Class: Pyrimidine metabolism. Proteins placed by automatic annotation (unreviewed entries).

Sub-pathway: (S)-dihydroorotate from bicarbonate
Step 1 of 3: carbamoyl-phosphate synthase (glutamine-hydrolyzing) (EC 6.3.5.5); glutaminase (EC 3.5.1.2). Genes: carA (JCM19294_1382, A0A090QPA6)
  hydrogencarbonate + L-glutamine + 2 ATP + H2O = carbamoyl phosphate + L-glutamate + 2 ADP + phosphate + 2 H(+) [RHEA:18633]
  L-glutamine + H2O = L-glutamate + NH4(+) [RHEA:15889]
Step 2 of 3: aspartate carbamoyltransferase (EC 2.1.3.2). Genes: pyrB (JCM19294_476, A0A090Q1S3)
  carbamoyl phosphate + L-aspartate = N-carbamoyl-L-aspartate + phosphate + H(+) [RHEA:20013]

Sub-pathway: orotate from (S)-dihydroorotate (quinone route)
Step 1 of 1: dihydroorotate dehydrogenase (quinone) (EC 1.3.5.2). Genes: pyrD (JCM19294_1851, A0A090Q3M5)
  (S)-dihydroorotate + a quinone = orotate + a quinol [RHEA:30187]

Sub-pathway: UMP from orotate
Step 1 of 2: orotate phosphoribosyltransferase (EC 2.4.2.10). Genes: pyrE (JCM19294_1328, A0A090Q506)
  orotidine 5'-phosphate + diphosphate = orotate + 5-phospho-alpha-D-ribose 1-diphosphate [RHEA:10380]
Step 2 of 2: orotidine-5'-phosphate decarboxylase (EC 4.1.1.23). Genes: pyrF (JCM19294_1410, A0A090Q2Q4)
  orotidine 5'-phosphate + H(+) = UMP + CO2 [RHEA:11596]
